29 > 2 > 1 > 3
Solanum tuberosum, MapMan bin assignment (Mercator4 v7, UniTato)

Identifier: 29.2.1.3
Parent bin: Plant organogenesis > root formation > position-dependent cell determination

Genes assigned to this bin (1):
- Soltu.DM.02G026760
